# Pyruvate metabolism - Agreia sp. COWG
KEGG pathway agx00620
Organism: Agreia sp. COWG (Prokaryotes > Bacteria > Actinomycetota > Agreia)
Projected from a reference pathway through KEGG orthologs, so not all of it need apply to this organism.
Class: Metabolism > Carbohydrate metabolism

Pyruvate oxidation, pyruvate => acetyl-CoA (module M00307, complete in this genome)
(1) Pyruvate + Thiamin diphosphate => 2-(alpha-Hydroxyethyl)thiamine diphosphate. Pyruvate + Thiamin diphosphate <=> 2-(alpha-Hydroxyethyl)thiamine diphosphate + CO2 (R00014, EC 1.2.4.1). Catalysed by pyruvate dehydrogenase E1 component: aceE (AGREI_1729).
(2) 2-(alpha-Hydroxyethyl)thiamine diphosphate + Enzyme N6-(lipoyl)lysine <=> [Dihydrolipoyllysine-residue acetyltransferase] S-acetyldihydrolipoyllysine + Thiamin diphosphate (R03270, EC 1.2.4.1). Catalysed by pyruvate dehydrogenase E1 component: aceE.
(3) [Dihydrolipoyllysine-residue acetyltransferase] S-acetyldihydrolipoyllysine <=> Acetyl-CoA + Enzyme N6-(dihydrolipoyl)lysine. Acetyl-CoA + Enzyme N6-(dihydrolipoyl)lysine <=> CoA + [Dihydrolipoyllysine-residue acetyltransferase] S-acetyldihydrolipoyllysine (R02569, EC 2.3.1.12). Catalysed by pyruvate dehydrogenase E2 component (dihydrolipoyllysine-residue acetyltransferase): dlaT (AGREI_1654).
- Alternative to steps 1-3: Pyruvate => Acetyl-CoA. Pyruvate + CoA + NAD+ <=> Acetyl-CoA + CO2 + NADH + H+ (R00209, EC 1.2.1.104). Catalysed by pyruvate dehydrogenase E1 component: aceE; dihydrolipoyl dehydrogenase: lpdV (AGREI_1653), lpdC (AGREI_2103); pyruvate dehydrogenase E2 component (dihydrolipoyllysine-residue acetyltransferase): dlaT.
(4) Enzyme N6-(dihydrolipoyl)lysine <=> Enzyme N6-(lipoyl)lysine. Enzyme N6-(dihydrolipoyl)lysine + NAD+ <=> Enzyme N6-(lipoyl)lysine + NADH + H+ (R07618, EC 1.8.1.4). Catalysed by dihydrolipoyl dehydrogenase: lpdV, lpdC.

Phosphate acetyltransferase-acetate kinase pathway, acetyl-CoA => acetate (module M00579, complete in this genome)
(1) Acetyl-CoA <=> Acetyl phosphate. Acetyl-CoA + Orthophosphate <=> CoA + Acetyl phosphate (R00230, EC 2.3.1.8). Catalysed by phosphate acetyltransferase: pta (AGREI_0714).
(2) Acetyl phosphate <=> Acetate. ATP + Acetate <=> ADP + Acetyl phosphate (R00315, EC 2.7.2.1). Catalysed by acetate kinase: ackA (AGREI_0715).

Further reactions
- Phosphoenolpyruvate => Oxaloacetate. Orthophosphate + Oxaloacetate <=> H2O + Phosphoenolpyruvate + CO2 (R00345, EC 4.1.1.31). Catalysed by phosphoenolpyruvate carboxylase: ppc (AGREI_1915).
- Phosphoenolpyruvate => Pyruvate. ATP + Pyruvate <=> ADP + Phosphoenolpyruvate (R00200, EC 2.7.1.40). Catalysed by pyruvate kinase: pyk (AGREI_1554).
- Acetate <=> Acetyl adenylate. ATP + Acetate <=> Diphosphate + Acetyl adenylate (R00316, EC 6.2.1.1). Catalysed by acetyl-CoA synthetase: AGREI_0122, acs (AGREI_0742).
- Acetyl adenylate <=> Acetyl-CoA. Acetyl adenylate + CoA <=> AMP + Acetyl-CoA (R00236, EC 6.2.1.1). Catalysed by acetyl-CoA synthetase: AGREI_0122, acs.
- Acetyl-CoA => Acetoacetyl-CoA. 2 Acetyl-CoA <=> CoA + Acetoacetyl-CoA (R00238, EC 2.3.1.9). Catalysed by acetyl-CoA C-acetyltransferase: AGREI_1514.
- Pyruvate => Oxaloacetate. ATP + Pyruvate + HCO3- <=> ADP + Orthophosphate + Oxaloacetate (R00344, EC 6.4.1.1). Catalysed by pyruvate carboxylase: pyc (AGREI_1416).
- Pyruvate => Acetate. Pyruvate + Ubiquinone + H2O <=> Acetate + Ubiquinol + CO2 (R03145, EC 1.2.5.1). Catalysed by pyruvate dehydrogenase (quinone): poxB (AGREI_1871).
- Acetyl-CoA => Malonyl-CoA. ATP + Acetyl-CoA + HCO3- <=> ADP + Orthophosphate + Malonyl-CoA (R00742, EC 6.4.1.2). Catalysed by acetyl-CoA/propionyl-CoA/long-chain acyl-CoA carboxylase, biotin carboxylase, biotin carboxyl carrier protein: bccA (AGREI_0798).
- Acetyl-CoA => alpha-Isopropylmalate. alpha-Isopropylmalate + CoA <=> Acetyl-CoA + 3-Methyl-2-oxobutanoic acid + H2O (R01213, EC 2.3.3.13). Catalysed by 2-isopropylmalate synthase: leuA (AGREI_1761).
- Phosphoenolpyruvate => Pyruvate. Nucleoside triphosphate + Pyruvate <=> NDP + Phosphoenolpyruvate (R02320, EC 2.7.1.40). Catalysed by pyruvate kinase: pyk.
- Oxaloacetate <=> Phosphoenolpyruvate. GTP + Oxaloacetate <=> GDP + Phosphoenolpyruvate + CO2 (R00431, EC 4.1.1.32). Catalysed by phosphoenolpyruvate carboxykinase (GTP): pckG (AGREI_1220).
- Oxaloacetate <=> Phosphoenolpyruvate. ITP + Oxaloacetate <=> IDP + Phosphoenolpyruvate + CO2 (R00726, EC 4.1.1.32). Catalysed by phosphoenolpyruvate carboxykinase (GTP): pckG.
- (S)-Malate <=> Fumarate. (S)-Malate <=> Fumarate + H2O (R01082, EC 4.2.1.2). Catalysed by fumarate hydratase, class II: fumC (AGREI_2075).
- (S)-Malate <=> Oxaloacetate. (S)-Malate + FAD <=> Oxaloacetate + FADH2 (R01257, EC 1.1.5.4). Catalysed by malate dehydrogenase (quinone): mqo (AGREI_0729).
- Ethanol <=> Acetaldehyde. Ethanol + NADP+ <=> Acetaldehyde + NADPH + H+ (R00746, EC 1.1.1.2). Catalysed by alcohol dehydrogenase (NADP+): adhA (AGREI_1385).
- Acetaldehyde <=> Acetate. Acetaldehyde + NADP+ + H2O <=> Acetate + NADPH + H+ (R00711, EC 1.2.1.-). Catalysed by aldehyde dehydrogenase: aldB (AGREI_2612).
- Ethanol <=> Acetaldehyde. Ethanol + NAD+ <=> Acetaldehyde + NADH + H+ (R00754, EC 1.1.1.1). Catalysed by alcohol dehydrogenase, propanol-preferring: AGREI_3117.

Modules complete in this genome
- Phosphate acetyltransferase-acetate kinase pathway, acetyl-CoA => acetate (M00579)
- Pyruvate oxidation, pyruvate => acetyl-CoA (M00307)
